Organism: Lachnobacterium bovis DSM 14045. Proteins placed by automatic annotation (unreviewed entries).

Sub-pathway: glycine from L-serine
Step 1 of 1: glycine hydroxymethyltransferase (EC 2.1.2.1). Genes: glyA (SAMN02910414_02179, A0A1H3M192)
  (6R)-5,10-methylene-5,6,7,8-tetrahydrofolate + glycine + H2O = (6S)-5,6,7,8-tetrahydrofolate + L-serine [RHEA:15481]

Pathway: glycine biosynthesis (amino-acid biosynthesis) in Lachnobacterium bovis DSM 14045.
